Organism: Paragemmobacter kunshanensis. Proteins placed by automatic annotation (unreviewed entries).

Sub-pathway: S-methyl-5-thio-alpha-D-ribose 1-phosphate from S-methyl-5'-thioadenosine (phosphorylase route)
Step 1 of 1: S-methyl-5'-thioadenosine phosphorylase (EC 2.4.2.28). Genes: mtnP (G5V65_08620, A0A6M1TSJ8)
  S-methyl-5'-thioadenosine + phosphate = 5-(methylsulfanyl)-alpha-D-ribose 1-phosphate + adenine [RHEA:11852]

Sub-pathway: L-methionine from S-methyl-5-thio-alpha-D-ribose 1-phosphate
Step 1 of 6: S-methyl-5-thioribose-1-phosphate isomerase (EC 5.3.1.23). Genes: mtnA (G5V65_04405, A0A6M1TQ11)
  5-(methylsulfanyl)-alpha-D-ribose 1-phosphate = 5-(methylsulfanyl)-D-ribulose 1-phosphate [RHEA:19989]
  5-deoxy-alpha-D-ribose 1-phosphate = 5-deoxy-D-ribulose 1-phosphate [RHEA:61296]

Pathway: L-methionine biosynthesis via salvage pathway (amino-acid biosynthesis) in Paragemmobacter kunshanensis.
